Organism: Oryza sativa Kitaake
Source: MapMan bin assignment (PLAZA 5.0)

Genes assigned to this bin (1):
- OsKitaake01g485300

MapMan bin: Photosynthesis > photophosphorylation > cytochrome b6/f complex > assembly > CCB cytochrome b6 maturation system (system IV) > assembly factor (CCB3)
Identifier: 1.1.2.9.1.3
Parent bin: Photosynthesis > photophosphorylation > cytochrome b6/f complex > assembly > CCB cytochrome b6 maturation system (system IV)
